Organism: Oropetium thomaeum
Source: MapMan bin assignment (PLAZA 5.0)

Genes assigned to this bin (1):
- Ot_Chr4_g01300

MapMan bin: Solute transport > carrier-mediated transport > CDF superfamily > CDF family > iron/zinc cation transporter (Fe/Zn-CDF)
Identifier: 24.2.9.2.1
Parent bin: Solute transport > carrier-mediated transport > CDF superfamily > CDF family
